# RNA degradation - Alicyclobacillus fastidiosus
KEGG pathway afas03018
Organism: Alicyclobacillus fastidiosus (Prokaryotes > Bacteria > Bacilli > Alicyclobacillus)
Derived from the reference map by orthology, which does not show that the pathway is active here.
Class: Genetic Information Processing > Folding, sorting and degradation

Genes
  eno (NZD89_25000): phosphopyruvate hydratase [K01689; EC 4.2.1.11]
  pnp (NZD89_17480): polyribonucleotide nucleotidyltransferase [K00962; EC 2.7.7.8]
  rnr (NZD89_24990): ribonuclease R [K12573; EC 3.1.13.1]
  NZD89_17370: DEAD/DEAH box helicase [K05592; EC 5.6.2.7]
  NZD89_22340: DEAD/DEAH box helicase [K05592; EC 5.6.2.7]
  recQ (NZD89_04555): DNA helicase RecQ [K03654; EC 5.6.2.4]
  rho (NZD89_27300): transcription termination factor Rho [K03628]
  rny (NZD89_17355): ribonuclease Y [K18682; EC 3.1.-.-]
  NZD89_17435: ribonuclease J [K12574; EC 3.1.-.-]
  pfkA (NZD89_09640): 6-phosphofructokinase [K00850; EC 2.7.1.11]
  dnaK (NZD89_10575): molecular chaperone DnaK [K04043]
  groL (NZD89_26160): chaperonin GroEL [K04077; EC 5.6.1.7]
  hfq (NZD89_17255): RNA chaperone Hfq [K03666]
